FMN biosynthesis in Paraburkholderia lacunae

Class: Cofactor biosynthesis. Proteins placed by automatic annotation (unreviewed entries).

Sub-pathway: FMN from riboflavin (ATP route)
Step 1 of 1: riboflavin kinase (EC 2.7.1.26); FAD synthase (EC 2.7.7.2). Genes: DLM46_00895 (A0A370NFV3)
  riboflavin + ATP = FMN + ADP + H(+) [RHEA:14357]
  FMN + ATP + H(+) = FAD + diphosphate [RHEA:17237]
